A KEGG organism pathway
Organism: Hujiaoplasma nucleasis (Prokaryotes > Bacteria > Mycoplasmatota > Hujiaoplasma)
Projected from a reference pathway through KEGG orthologs, so not all of it need apply to this organism.

Reactions
* (3S,6R)-6-Isopropenyl-3-methyl-2-oxo-oxepanone => (5R)-6-Hydroxy-5-isopropenyl-2-methylhexanoate. (3S,6R)-6-Isopropenyl-3-methyl-2-oxo-oxepanone + H2O <=> (5R)-6-Hydroxy-5-isopropenyl-2-methylhexanoate (R06391, EC 3.1.1.83). Catalysed by epsilon-lactone hydrolase: HF295_08505.
* (4R,7R)-4-Isopropenyl-7-methyl-2-oxo-oxepanone => (3R)-6-Hydroxy-3-isopropenyl-heptanoate. (4R,7R)-4-Isopropenyl-7-methyl-2-oxo-oxepanone + H2O <=> (3R)-6-Hydroxy-3-isopropenyl-heptanoate (R06390, EC 3.1.1.83). Catalysed by epsilon-lactone hydrolase: HF295_08505.
* Perillyl aldehyde => Perillic acid. Perillyl aldehyde + H2O + NAD+ <=> Perillic acid + NADH + H+ (R06366, EC 1.2.1.3). Catalysed by aldehyde dehydrogenase (NAD+): HF295_00860.
* (3S,6S)-6-Isopropenyl-3-methyl-2-oxo-oxepanone => (5S)-6-Hydroxy-5-isopropenyl-2-methylhexanoate. (3S,6S)-6-Isopropenyl-3-methyl-2-oxo-oxepanone + H2O <=> (5S)-6-Hydroxy-5-isopropenyl-2-methylhexanoate (R06393, EC 3.1.1.83). Catalysed by epsilon-lactone hydrolase: HF295_08505.
* (4S,7R)-4-Isopropenyl-7-methyl-2-oxo-oxepanone => (3S)-6-Hydroxy-3-isopropenyl-heptanoate. (4S,7R)-4-Isopropenyl-7-methyl-2-oxo-oxepanone + H2O <=> (3S)-6-Hydroxy-3-isopropenyl-heptanoate (R06392, EC 3.1.1.83). Catalysed by epsilon-lactone hydrolase: HF295_08505.

Name of this pathway: Limonene and pinene degradation - Hujiaoplasma nucleasis
KEGG pathway tbk00903
Class: Metabolism > Metabolism of terpenoids and polyketides
